Organism: Prauserella shujinwangii. Proteins placed by automatic annotation (unreviewed entries).

Sub-pathway: UMP from uracil
Step 1 of 1: uracil phosphoribosyltransferase (EC 2.4.2.9). Genes: upp (B0I33_1165, A0A2T0LK70)
  UMP + diphosphate = 5-phospho-alpha-D-ribose 1-diphosphate + uracil [RHEA:13017]

Pathway: UMP biosynthesis via salvage pathway (pyrimidine metabolism) in Prauserella shujinwangii.
